Organism: Gemmobacter megaterium. Proteins placed by automatic annotation (unreviewed entries).

Sub-pathway: L-valine from pyruvate
Step 1 of 4: acetolactate synthase (EC 2.2.1.6). Genes: SAMN05421774_101386 (A0A1N7KEX0), SAMN05421774_101387 (A0A1N7KEZ0)
  2 pyruvate + H(+) = (2S)-2-acetolactate + CO2 [RHEA:25249]
Step 2 of 4: ketol-acid reductoisomerase (NADP(+)) (EC 1.1.1.86); ketol-acid reductoisomerase [NAD(P)(+)] (EC 1.1.1.383). Genes: ilvC (SAMN05421774_11420, A0A1N7QKJ0)
  (2R)-2,3-dihydroxy-3-methylbutanoate + NADP(+) = (2S)-2-acetolactate + NADPH + H(+) [RHEA:22068]
  (2R,3R)-2,3-dihydroxy-3-methylpentanoate + NADP(+) = (S)-2-ethyl-2-hydroxy-3-oxobutanoate + NADPH + H(+) [RHEA:13493]
Step 3 of 4: dihydroxy-acid dehydratase (EC 4.2.1.9). Genes: ilvD (SAMN05421774_104187, A0A1N7NW91), ilvD (SAMN05421774_10933, A0A1N7QCU4)
  (2R,3R)-2,3-dihydroxy-3-methylpentanoate = (S)-3-methyl-2-oxopentanoate + H2O [RHEA:27694]
  (2R)-2,3-dihydroxy-3-methylbutanoate = 3-methyl-2-oxobutanoate + H2O [RHEA:24809]
Step 4 of 4: branched-chain-amino-acid transaminase (EC 2.6.1.42). Genes: ilvE (SAMN05421774_101667, A0A1N7KTN5)
  L-leucine + 2-oxoglutarate = 4-methyl-2-oxopentanoate + L-glutamate [RHEA:18321]
  L-isoleucine + 2-oxoglutarate = (S)-3-methyl-2-oxopentanoate + L-glutamate [RHEA:24801]
  L-valine + 2-oxoglutarate = 3-methyl-2-oxobutanoate + L-glutamate [RHEA:24813]

Pathway: L-valine biosynthesis (amino-acid biosynthesis) in Gemmobacter megaterium.
